Pathway: Sulfur relay system - Delphinapterus leucas (beluga whale)
KEGG pathway dle04122
Organism: Delphinapterus leucas (beluga whale) (Eukaryotes > Animals > Mammals > Artiodactyla)
Genes are placed on KEGG's reference pathway by orthology. The organism may not use every step.
Class: Genetic Information Processing > Folding, sorting and degradation

[Interactions and regulation (reference wiring, genes placed by orthology)]
- NFS1 activates MPST/TST.
- MPST/TST activates MOCS3/111177901 [MOCS3].
- CTU1/111181091 [CTU1] activates CTU2.
- NFS1 activates MOCS3/111177901 [MOCS3].
- URM1 activates MOCS3/111177901 [MOCS3].
- MOCS2 binds MOCS3/111177901 [MOCS3] and 111167063 [MOCS2A].

[Genes]
- MPST (111186247): 3-mercaptopyruvate sulfurtransferase isoform X1 [K01011; EC 2.8.1.1, 2.8.1.2]
- TST (111186248): thiosulfate sulfurtransferase [K01011; EC 2.8.1.1, 2.8.1.2]
- MOCS2 (111186795): molybdopterin synthase catalytic subunit [K03635; EC 2.8.1.12]
- NFS1 (111184228): cysteine desulfurase, mitochondrial [K04487; EC 2.8.1.7]
- 111177901: LOW QUALITY PROTEIN: adenylyltransferase and sulfurtransferase MOCS3-like [K11996; EC 2.7.7.80, 2.8.1.11]
- MOCS3 (111186798): adenylyltransferase and sulfurtransferase MOCS3 [K11996; EC 2.7.7.80, 2.8.1.11]
- URM1 (111177164): ubiquitin related modifier 1 [K12161]
- 111181091: cytoplasmic tRNA 2-thiolation protein 1 [K14168; EC 2.7.7.-]
- CTU1 (111181098): cytoplasmic tRNA 2-thiolation protein 1 [K14168; EC 2.7.7.-]
- CTU2 (111179398): cytoplasmic tRNA 2-thiolation protein 2 [K14169]
- 111167063: molybdopterin synthase sulfur carrier subunit [K21232]
